Organism: Pseudoduganella ginsengisoli. Proteins placed by automatic annotation (unreviewed entries).

Sub-pathway: glutathione from L-cysteine and L-glutamate
Step 1 of 2: glutamate--cysteine ligase (EC 6.3.2.2). Genes: gshA (GM668_10530, A0A6L6PZ22)
  L-cysteine + L-glutamate + ATP = gamma-L-glutamyl-L-cysteine + ADP + phosphate + H(+) [RHEA:13285]
Step 2 of 2: glutathione synthase (EC 6.3.2.3). Genes: gshB (GM668_28300, A0A6L6Q877)
  gamma-L-glutamyl-L-cysteine + glycine + ATP = glutathione + ADP + phosphate + H(+) [RHEA:13557]

Pathway: glutathione biosynthesis (sulfur metabolism) in Pseudoduganella ginsengisoli.
